AGORA2 Eggerthella lenta 28B: Others
Organism: Eggerthella lenta 28B
3 reactions and 10 genes.

1. NG,NG-Dimethyl-L-arginine dimethylamidohydrolase, EC 3.5.3.18
   NG,NG-Dimethyl-L-arginine + H2O ⇌ L-citrulline + Dimethylamine  (cytosol)
   Genes: Eggerthella_lenta_28B.CDS.1013_CDS or Eggerthella_lenta_28B.CDS.1013 or Eggerthella_lenta_28B.CDS.1794 or Eggerthella_lenta_28B.CDS.1794_CDS

2. triphosphoribosyl-dephospho-CoA synthase
   ATP + Dephospho-CoA + H+ ⇌ Adenine + 2-(5-triphosphoribosyl)-3-dephospho-CoA  (cytosol)
   Genes: Eggerthella_lenta_28B.CDS.687 or Eggerthella_lenta_28B.CDS.1328_CDS or Eggerthella_lenta_28B.CDS.1328 or Eggerthella_lenta_28B.CDS.687_CDS

3. Peptide-methionine thioredoxin-disulfide S-oxidoreductase
   H2O + Peptide-L-methionine + Oxidized thioredoxin ⇌ Peptide-L-methionine (R)-S-oxide + Reduced thioredoxin  (cytosol)
   Genes: Eggerthella_lenta_28B.CDS.3093 or Eggerthella_lenta_28B.CDS.3093_CDS